Oryzalide A biosynthesis

Organism: Jatropha curcas
Source: Plant Reactome R-JCU-9610720; GO: diterpene phytoalexin biosynthetic process (GO:0051502)

Inferred computationally, by protein orthology, from the curated rice pathway; names of forms and residue numbers follow that pathway's proteins.

Part of: Secondary metabolism

Steps in order:

(1) ent-isokaurene biosynthesis
Reaction: ent-copalyl diphosphate → diphosphate + ent-isokaurene
Takes place in: plastid stroma
Enzyme or catalyst: Homologues of ent-isokaurene synthase, ent-isokaurene synthase activity
Where:
  ent-copalyl diphosphate = 5beta,9alpha,10alpha-labda-8(20),13-dien-15-yl diphosphate
  Homologues of ent-isokaurene synthase = any of JcCA0317641.10, JcCA0012181.10
Next: step 2

(2) ent-2alpha-hydroxyisokaurene biosynthesis
Reaction: NADPH + O2 + ent-isokaurene → H2O + NADP+ + ent-2α-hydroxyisokaurene
Takes place in: plastid stroma
Enzyme or catalyst: Homologues of ent-isokaurene C2-hydroxylase [plastid membrane], ent-isokaurene C2-hydroxylase activity (EC 1.14.14.76)
Where:
  ent-2α-hydroxyisokaurene = 2beta-hydroxy-ent-isokaurene
  Homologues of ent-isokaurene C2-hydroxylase = any of JcCB0003071.10, JcCA0011081.20, JcCA0141621.10, JcCA0151631.20, JcCD0049678.10, JcCB0420261.10, JcCA0123251.10, JcCA0134061.10, JcCA0153521.30, JcCA0029811.10, JcCB0175211.10, JcCB0521021.10, JcCA0015371.10, JcCA0304601.10, JcCB0054631.10, JcCB0166761.10, JcCA0223841.10, JcCB0119211.20, JcCB0537261.10, JcCA0301341.10, JcCA0241141.10, JcCB0254461.20, JcCA0060021.10, JcCB0021881.20, JcCB0443791.10, JcCA0094041.10, JcCA0045771.10, JcCD0001888.10, JcCA0137661.20, JcCB0542951.10, JcCA0282051.10, JcCA0021071.10, JcCA0267751.10, JcCA0019181.10, JcCA0265271.10, JcCA0290321.10, JcCB0047811.10, JcCB0152991.10, JcCB0176751.10, JcCB0303031.20, JcCA0316031.20, JcCA0077481.10, JcCA0142841.10, JcCB0166851.10, JcCA0154731.20, JcCB0201851.20, JcCA0245461.10, JcCA0116831.10, JcCA0126681.10, JcCB0040361.20, JcCB0054381.10, JcCB0821811.10, JcCA0313091.10, JcCA0309451.10

Genes (56): JcCA0011081.20, JcCA0012181.10, JcCA0015371.10, JcCA0019181.10, JcCA0021071.10, JcCA0029811.10, JcCA0045771.10, JcCA0060021.10, JcCA0077481.10, JcCA0094041.10, JcCA0116831.10, JcCA0123251.10, JcCA0126681.10, JcCA0134061.10, JcCA0137661.20, JcCA0141621.10, JcCA0142841.10, JcCA0151631.20, JcCA0153521.30, JcCA0154731.20, JcCA0223841.10, JcCA0241141.10, JcCA0245461.10, JcCA0265271.10, JcCA0267751.10, JcCA0282051.10, JcCA0290321.10, JcCA0301341.10, JcCA0304601.10, JcCA0309451.10, JcCA0313091.10, JcCA0316031.20, JcCA0317641.10, JcCB0003071.10, JcCB0021881.20, JcCB0040361.20, JcCB0047811.10, JcCB0054381.10, JcCB0054631.10, JcCB0119211.20, JcCB0152991.10, JcCB0166761.10, JcCB0166851.10, JcCB0175211.10, JcCB0176751.10, JcCB0201851.20, JcCB0254461.20, JcCB0303031.20, JcCB0420261.10, JcCB0443791.10, JcCB0521021.10, JcCB0537261.10, JcCB0542951.10, JcCB0821811.10, JcCD0001888.10, JcCD0049678.10